Retinol metabolism in Astatotilapia calliptera

Class: Cofactor metabolism. Proteins placed by automatic annotation (unreviewed entries).

Member: NADP-retinol dehydrogenase (EC 1.1.1.300). Genes: ENSACLG00000024418.2 (A0A3P8R3J6)
  all-trans-retinol + NADP(+) = all-trans-retinal + NADPH + H(+) [RHEA:25033]
